MapMan bin: Enzyme classification > EC_6 ligases > EC_6.2 ligase forming carbon-sulfur bond
Species: Brassica oleracea
Database: MapMan bin assignment (PLAZA 5.0)
Identifier: 50.6.2
Parent bin: Enzyme classification > EC_6 ligases

Genes assigned to this bin (9):
- BolC1t01831H
- BolC3t15437H
- BolC9t56408H
- BolC4t21697H
- BolC9t54629H
- BolC5t32195H
- BolC2t10228H
- BolC4t28752H
- BolC4t21698H
